Non-phosphorylated Entner-Doudoroff pathway in Oceanobacillus iheyensis HTE831

Genome GCF_000011245.1 (Bacilli); 5 of 11 orthologous groups present.

- Gdh, Glucose 1-dehydrogenase (COG1063; EC 1.1.1.47): OB_RS14050 (WP_011067144.1, 349 aa), OB_RS14060 (WP_011067146.1, 344 aa), OB_RS14385 (WP_011067211.1, 338 aa), OB_RS16600 (WP_011067654.1, 342 aa), OB_RS17080 (WP_011067750.1, 351 aa)
  (1) D-glucose + NADP(+) = D-glucono-1,5-lactone + NADPH + H(+). (2) D-glucose + NAD(+) = D-glucono-1,5-lactone + NADH + H(+)
- Gnl, Gluconolactonase (COG3386; EC 3.1.1.17): OB_RS18085 (WP_011065336.1, 149 aa)
  D-glucono-1,5-lactone + H2O = D-gluconate + H(+)
- GntF, Gluconate kinase (COG1070; EC 2.7.1.12): OB_RS02695 (WP_011064899.1, 470 aa), OB_RS14300 (WP_011067195.1, 539 aa), OB_RS15895 (WP_011067515.1, 499 aa), OB_RS16255 (WP_041544617.1, 511 aa)
  D-gluconate + ATP = 6-phospho-D-gluconate + ADP + H(+)
- Gad, Gluconate dehydratase (COG4948; EC 4.2.1.39): OB_RS11380 (WP_011066609.1, 382 aa), OB_RS13870 (WP_011067107.1, 369 aa), OB_RS14490 (WP_011067233.1, 454 aa), OB_RS14525 (WP_011067240.1, 391 aa), OB_RS15135 (WP_011067362.1, 368 aa)
  D-gluconate = 2-dehydro-3-deoxy-D-gluconate + H2O
- GarK, Glycerate 2-kinase (COG1929; EC 2.7.1.165): OB_RS01645 (WP_011064684.1, 392 aa), OB_RS14235 (WP_041544308.1, 379 aa)
  (R)-glycerate + ATP = (2R)-2-phosphoglycerate + ADP + H(+)
Not found in this genome: Gld (COG2303), GntK (COG3265), CutA (COG1529), CutB (COG1319), CutC (COG2080), GckA (COG2379)
